Pyruvate metabolism in Neosynechococcus sphagnicola sy1 CAUP A 1101
Subsystem of EMBL GEMs Neosynechococcus sphagnicola sy1 CAUP A 1101, a genome-scale metabolic model of Neosynechococcus sphagnicola sy1 CAUP A 1101. It holds 5 reactions and 2 genes.
The model file names no subsystems; reactions are grouped by the subsystem or pathway that their identifiers have in BiGG, VMH, KEGG or MetaCyc, so a group may be only a fragment of its pathway.

1. Acetate kinase, EC 2.7.2.15
   Acetate + ATP <-> Acetyl phosphate + ADP  (cytosol)
   Genes: WP_036535796.1

2. Phosphotransacetylase, EC 2.3.1.8
   Acetyl-CoA + Phosphate <-> Acetyl phosphate + Coenzyme A  (cytosol)
   Genes: WP_036536284.1

3. Acetyl-CoA synthetase, EC 6.2.1.1
   Acetate + ATP + Coenzyme A -> Acetyl-CoA + AMP + Diphosphate  (cytosol)

4. Succinyl-CoA:acetate CoA transferase, EC 2.8.3.18
   Acetate + Succinyl-CoA <-> Acetyl-CoA + Succinate  (cytosol)

5. Aldose reductase (acetol)
   Acetol + H+ + Nicotinamide adenine dinucleotide phosphate - reduced -> (S)-Propane-1,2-diol + Nicotinamide adenine dinucleotide phosphate  (cytosol)

Genes: WP_036535796.1, WP_036536284.1